N-acetylneuraminate degradation in Oriolus oriolus

Class: Amino-sugar metabolism. Proteins placed by automatic annotation (unreviewed entries).

Sub-pathway: D-fructose 6-phosphate from N-acetylneuraminate
Step 4 of 5: N-acetylglucosamine-6-phosphate deacetylase (EC 3.5.1.25). Genes: Amdhd2 (ORIORI_R11657, A0A7L1P7V4)
  N-acetyl-D-glucosamine 6-phosphate + H2O = D-glucosamine 6-phosphate + acetate [RHEA:22936]
